Heme O biosynthesis in Flavobacterium sangjuense

Class: Porphyrin-containing compound metabolism. Proteins placed by automatic annotation (unreviewed entries).

Sub-pathway: heme O from protoheme
Step 1 of 1: heme o synthase (EC 2.5.1.141). Genes: ctaB2 (GS03_00299, A0A4P7PQ21)
  heme b + (2E,6E)-farnesyl diphosphate + H2O = Fe(II)-heme o + diphosphate [RHEA:28070]
